(R)-pantothenate biosynthesis in Aureobasidium melanogenum CBS 110374

Class: Cofactor biosynthesis. Proteins placed by automatic annotation (unreviewed entries).

Sub-pathway: (R)-pantoate from 3-methyl-2-oxobutanoate
Step 1 of 2: 3-methyl-2-oxobutanoate hydroxymethyltransferase (EC 2.1.2.11). Genes: M437DRAFT_56762 (A0A074VG78)
  (6R)-5,10-methylene-5,6,7,8-tetrahydrofolate + 3-methyl-2-oxobutanoate + H2O = 2-dehydropantoate + (6S)-5,6,7,8-tetrahydrofolate [RHEA:11824]

Sub-pathway: (R)-pantothenate from (R)-pantoate and beta-alanine
Step 1 of 1: pantoate--beta-alanine ligase (AMP-forming) (EC 6.3.2.1). Genes: M437DRAFT_56534 (A0A074WAZ4)
  (R)-pantoate + beta-alanine + ATP = (R)-pantothenate + AMP + diphosphate + H(+) [RHEA:10912]
